L-proline biosynthesis in Brucella canis ATCC 23365

Class: Amino-acid biosynthesis. Proteins placed by automatic annotation (unreviewed entries).

Sub-pathway: L-proline from L-glutamate 5-semialdehyde
Step 1 of 1: pyrroline-5-carboxylate reductase (EC 1.5.1.2). Genes: proC (BCAN_B0795, A9MC68)
  L-proline + NADP(+) = (S)-1-pyrroline-5-carboxylate + NADPH + 2 H(+) [RHEA:14109]
  L-proline + NAD(+) = (S)-1-pyrroline-5-carboxylate + NADH + 2 H(+) [RHEA:14105]
